# Chloroalkane and chloroalkene degradation - Sphingomonas abietis
KEGG pathway sabi00625
Organism: Sphingomonas abietis (Prokaryotes > Bacteria > Alphaproteobacteria > Sphingomonas)
Derived from the reference map by orthology, which does not show that the pathway is active here.
Class: Metabolism > Xenobiotics biodegradation and metabolism

## Reactions
Chloroacetaldehyde => Chloroacetic acid. Chloroacetaldehyde + NAD+ + H2O <=> Chloroacetic acid + NADH + H+ (R05286, EC 1.2.1.3). Catalysed by aldehyde dehydrogenase (NAD+): PBT88_11005.
Chloroacetic acid => Glycolate. Chloroacetic acid + H2O <=> Glycolate + Hydrochloric acid (R05287, EC 3.8.1.3). Catalysed by haloacetate dehalogenase: PBT88_16780.
trans-3-Chloro-2-propene-1-ol => trans-3-Chloroallyl aldehyde. trans-3-Chloro-2-propene-1-ol + NAD+ <=> trans-3-Chloroallyl aldehyde + NADH + H+ (R05233, EC 1.1.1.1). Catalysed by S-(hydroxymethyl)glutathione dehydrogenase / alcohol dehydrogenase: PBT88_15120; alcohol dehydrogenase, propanol-preferring: adhP (PBT88_01885), adhP (PBT88_08460), PBT88_09390, adhP (PBT88_10040), PBT88_10065, adhP (PBT88_10720).
trans-3-Chloroallyl aldehyde => trans-3-Chloroacrylic acid. trans-3-Chloroallyl aldehyde + H2O <=> trans-3-Chloroacrylic acid + 2 H+ (R05237, EC 1.2.1.3). Catalysed by aldehyde dehydrogenase (NAD+): PBT88_11005.
cis-3-Chloro-2-propene-1-ol => cis-3-Chloroallyl aldehyde. cis-3-Chloro-2-propene-1-ol + NAD+ <=> cis-3-Chloroallyl aldehyde + NADH + H+ (R05234, EC 1.1.1.1). Catalysed by S-(hydroxymethyl)glutathione dehydrogenase / alcohol dehydrogenase: PBT88_15120; alcohol dehydrogenase, propanol-preferring: adhP, PBT88_09390, PBT88_10065.
cis-3-Chloroallyl aldehyde => cis-3-Chloroacrylic acid. cis-3-Chloroallyl aldehyde + H2O <=> cis-3-Chloroacrylic acid + 2 H+ (R05238, EC 1.2.1.3). Catalysed by aldehyde dehydrogenase (NAD+): PBT88_11005.
